Murein Biosynthesis in Dokdonella koreensis DS 123
Subsystem of EMBL GEMs Dokdonella koreensis DS 123, a genome-scale metabolic model of Dokdonella koreensis DS 123. It holds 12 reactions and 9 genes.
The model file names no subsystems; reactions are grouped by the subsystem or pathway that their identifiers have in BiGG, VMH, KEGG or MetaCyc, so a group may be only a fragment of its pathway.

1. Murein D,D-carboxypeptidase (murein5p3p) (periplasm), EC 3.4.16.4
   H2O + Two linked disacharide pentapeptide and tripeptide murein units (uncrosslinked, middle of chain) → D-Alanine + Two linked disacharide tetrapeptide and tripeptide murein units (uncrosslinked, middle of chain)  (periplasm)
   Genes: WP_067646410.1 or WP_067649376.1

2. Murein L,D-carboxypeptidase (murein4p3p) (periplasm), EC 3.4.17.13
   H2O + Two linked disacharide tetrapeptide and tripeptide murein units (uncrosslinked, middle of chain) → D-Alanine + Two linked disacharide tripeptide murein units (uncrosslinked, middle of chain)  (periplasm)

3. Murein polymerizing transglycosylase
   2 Undecaprenyl-diphospho-N-acetylmuramoyl-(N-acetylglucosamine)-L-ala-D-glu-meso-2,6-diaminopimeloyl-D-ala-D-ala [cytosol] → 2 H+ [cytosol] + 2 Undecaprenyl diphosphate [cytosol] + Two linked disacharide pentapeptide murein units (uncrosslinked, middle of chain) [periplasm]
   Genes: WP_067647136.1 or WP_083965451.1 or WP_083965808.1 or (WP_067647136.1 and WP_067647639.1) or (WP_067647639.1 and WP_083965451.1) or (WP_067647639.1 and WP_083965808.1)

4. Murein crosslinking transpeptidase 1A:(A2pm->D-ala) (periplasm)
   Two linked disacharide pentapeptide murein units (uncrosslinked, middle of chain) → D-Alanine + Two disacharide linked murein units, pentapeptide crosslinked tetrapeptide (A2pm->D-ala) (middle of chain)  (periplasm)
   Genes: WP_067643719.1 or WP_067647136.1 or WP_067648728.1 or WP_083965808.1

5. Murein D,D-carboxypeptidase (murein5px4p) (periplasm), EC 3.4.16.4
   H2O + Two disacharide linked murein units, pentapeptide crosslinked tetrapeptide (A2pm->D-ala) (middle of chain) → D-Alanine + Two disacharide linked murein units, tetrapeptide corsslinked tetrapeptide (A2pm->D-ala) (middle of chain)  (periplasm)
   Genes: WP_067646410.1 or WP_067649376.1

6. Murein crosslinking transpeptidase 1B:(A2pm->A2pm) (periplasm)
   Two linked disacharide pentapeptide murein units (uncrosslinked, middle of chain) → D-Alanyl-D-alanine + Two disacharide linked murein units, pentapeptide corsslinked tripeptide (A2pm->A2pm) (middle of chain)  (periplasm)
   Genes: WP_067647136.1 or WP_083965808.1

7. Murein D,D-carboxypeptidase (murein5p5p) (periplasm), EC 3.4.16.4
   H2O + Two linked disacharide pentapeptide murein units (uncrosslinked, middle of chain) → D-Alanine + Two linked disacharide pentapeptide and tetrapeptide murein units (uncrosslinked, middle of chain)  (periplasm)
   Genes: WP_067646410.1 or WP_067649376.1

8. Murein D,D-carboxypeptidase (murein5p4p) (periplasm), EC 3.4.16.4
   H2O + Two linked disacharide pentapeptide and tetrapeptide murein units (uncrosslinked, middle of chain) → D-Alanine + Two linked disacharide tetrapeptide murein units (uncrosslinked, middle of chain)  (periplasm)
   Genes: WP_067646410.1 or WP_067649376.1

9. Murein L,D-carboxypeptidase (murein4p4p) (periplasm), EC 3.4.17.13
   H2O + Two linked disacharide tetrapeptide murein units (uncrosslinked, middle of chain) → D-Alanine + Two linked disacharide tetrapeptide and tripeptide murein units (uncrosslinked, middle of chain)  (periplasm)

10. Murein polymerizing transglycosylase 2 (three linked units)
   Undecaprenyl-diphospho-N-acetylmuramoyl-(N-acetylglucosamine)-L-ala-D-glu-meso-2,6-diaminopimeloyl-D-ala-D-ala [cytosol] + Two linked disacharide pentapeptide murein units (uncrosslinked, middle of chain) [periplasm] → H+ [cytosol] + Undecaprenyl diphosphate [cytosol] + Three linked disacharide pentapeptide murein units (uncrosslinked, middle of chain) [periplasm]
   Genes: WP_067647136.1 or WP_067651618.1 or WP_083965451.1 or WP_083965808.1 or (WP_067647136.1 and WP_067647639.1) or (WP_067647639.1 and WP_083965451.1) or (WP_067647639.1 and WP_083965808.1)

11. Murein crosslinking transpeptidase 1A:(A2pm->D-ala) (periplasm)
   Three linked disacharide pentapeptide murein units (uncrosslinked, middle of chain) → 2 D-Alanine + Three disacharide linked murein units (pentapeptide crosslinked tetrapeptide (A2pm->D-ala) tetrapeptide corsslinked tetrapeptide (A2pm->D-ala)) (middle of chain)  (periplasm)
   Genes: WP_067643719.1 or WP_067647136.1 or WP_067648728.1 or WP_083965808.1

12. Murein D,D-carboxypeptidase (murein5px4px4p) (periplasm), EC 3.4.16.4
   H2O + Three disacharide linked murein units (pentapeptide crosslinked tetrapeptide (A2pm->D-ala) tetrapeptide corsslinked tetrapeptide (A2pm->D-ala)) (middle of chain) → D-Alanine + Three disacharide linked murein units (tetrapeptide crosslinked tetrapeptide (A2pm->D-ala) & tetrapeptide corsslinked tetrapeptide (A2pm->D-ala)) (middle of chain)  (periplasm)
   Genes: WP_067646410.1 or WP_067649376.1

Genes: WP_067643719.1, WP_067647136.1, WP_067648728.1, WP_083965808.1, WP_067646410.1, WP_067649376.1, WP_083965451.1, WP_067647639.1, WP_067651618.1